Isoleucine, leucine, valine biosynthesis in Petrimonas mucosa ING2-E5A

Genome GCF_900095795.1 (Bacteroidota); 9 of 11 orthologous groups present.

- IlvB, Acetolactate synthase large subunit (COG0028; EC 2.2.1.6): ING2E5A_RS13535 (WP_071137861.1, 573 aa)
- IlvH, Acetolactate synthase small subunit (COG0440; EC 2.2.1.6): ING2E5A_RS13540 (WP_071137862.1, 187 aa)
- IlvC, Ketol-acid reductoisomerase (COG0059; EC 1.1.1.86): ING2E5A_RS13545 (WP_071137863.1, 348 aa)
- IlvD, Dihydroxyacid dehydratase (COG0129; EC 4.2.1.9): ING2E5A_RS13530 (WP_083373357.1, 614 aa)
- LeuA, Isopropylmalate synthase (COG0119; EC 2.3.3.13): ING2E5A_RS13505 (WP_071137857.1, 495 aa), ING2E5A_RS13520 (WP_231960394.1, 518 aa)
- LeuC, 3-isopropylmalate dehydratase large subunit (COG0065; EC 4.2.1.33): ING2E5A_RS13510 (WP_071137858.1, 462 aa)
- LeuD, 3-isopropylmalate dehydratase small subunit (COG0066; EC 4.2.1.33): ING2E5A_RS13515 (WP_071137859.1, 198 aa)
- IlvE, Branched-chain amino acid aminotransferase (COG0115; EC 2.6.1.42): ING2E5A_RS01465 (WP_071135878.1, 339 aa), ING2E5A_RS13555 (WP_161942031.1, 198 aa)
- AspB, Alanine aminotransferase (COG0436; EC 2.6.1.2): ING2E5A_RS00145 (WP_071135666.1, 391 aa), ING2E5A_RS06255 (WP_071136675.1, 397 aa), ING2E5A_RS11485 (WP_071137513.1, 404 aa), ING2E5A_RS14625 (WP_071138400.1, 397 aa)
Not found in this genome: IlvA (COG1171), TyrB (COG1448)
